Glutathione biosynthesis in Oenanthe oenanthe

Class: Sulfur metabolism. Proteins placed by automatic annotation (unreviewed entries).

Sub-pathway: glutathione from L-cysteine and L-glutamate
Step 1 of 2: glutamate--cysteine ligase (EC 6.3.2.2). Genes: Gclc (OENOEN_R07874, A0A7L1EIS9)
  L-cysteine + L-glutamate + ATP = gamma-L-glutamyl-L-cysteine + ADP + phosphate + H(+) [RHEA:13285]
Step 2 of 2: glutathione synthase (EC 6.3.2.3). Genes: Gss (OENOEN_R03504, A0A7L1DZV3)
  gamma-L-glutamyl-L-cysteine + glycine + ATP = glutathione + ADP + phosphate + H(+) [RHEA:13557]
  gamma-L-glutamyl-(2S)-2-aminobutanoate + glycine + ATP = ophthalmate + ADP + phosphate + H(+) [RHEA:72075]

Not placed at a step:
Other members. Genes: Gclm (OENOEN_R11785, A0A7L1EMJ6)
